IAA biosynthesis II

Organism: Capsella rubella
Source: Plant Reactome R-CRU-1119580; GO: indoleacetic acid conjugate metabolic process (GO:0033473)

Inferred computationally, by protein orthology, from the curated rice pathway; names of forms and residue numbers follow that pathway's proteins.

Parent pathway: Hormone signaling, transport, and metabolism

Steps (the source gives no order):

1. indole-3-acetyl-ala+H2O->indole-3-acetate+L-alanine
Equation: indole-3-acetyl-ala + H2O → IAA + L-Ala
Compartment: cytosol
Enzyme or catalyst: IAA-amino acid hydrolase, hydrolase activity, acting on carbon-nitrogen (but not peptide) bonds, in linear amides (EC 3.5.1)
Where:
  indole-3-acetyl-ala = N-(indole-3-acetyl)-L-alanine
  IAA = indole-3-acetic acid
  L-Ala = L-alanine zwitterion
  IAA-amino acid hydrolase = any of Homologues of IAA-amino acid hydrolase ILR1-like 1, Carubv10013712m, Homologues of IAA-amino acid hydrolase ILR1-like 5, Carubv10008915m
  Homologues of IAA-amino acid hydrolase ILR1-like 1 = any of Carubv10009165m, Carubv10010946m, Carubv10027523m
  Homologues of IAA-amino acid hydrolase ILR1-like 5 = any of Carubv10026837m, Carubv10026975m

2. indole-3-acetyl-leu+H2O->indole-3-acetate+L-leucine
Equation: indole-3-acetyl-leu + H2O → L-Leu + IAA
Compartment: cytosol
Where:
  indole-3-acetyl-leu = N-(indole-3-acetyl)-L-leucine
  L-Leu = L-leucine zwitterion

Members (7): Carubv10008915m, Carubv10009165m, Carubv10010946m, Carubv10013712m, Carubv10026837m, Carubv10026975m, Carubv10027523m